A KEGG organism pathway
Organism: Eublepharis macularius (Leopard gecko) (Eukaryotes > Animals > Reptiles > Squamata)
The steps and any description are KEGG's general ones. This genome's genes are matched to them by orthology.

Genes
- PSMA1 (129325218): proteasome subunit alpha type-1 [K02725; EC 3.4.25.1]
- PSMA2 (129337209): proteasome subunit alpha type-2 [K02726; EC 3.4.25.1]
- PSMA3 (129325312): proteasome subunit alpha type-3 [K02727; EC 3.4.25.1]
- PSMA4 (129345333): proteasome subunit alpha type-4 [K02728; EC 3.4.25.1]
- PSMA5 (129331304): proteasome subunit alpha type-5 [K02729; EC 3.4.25.1]
- PSMA6 (129324626): proteasome subunit alpha type-6 [K02730; EC 3.4.25.1]
- PSMA7 (129331373): proteasome subunit alpha type-7 [K02731; EC 3.4.25.1]
- PSMB1 (129332323): proteasome subunit beta type-1 [K02732; EC 3.4.25.1]
- PSMB2 (129342802): proteasome subunit beta type-2 [K02734; EC 3.4.25.1]
- PSMB3 (129339032): proteasome subunit beta type-3 [K02735; EC 3.4.25.1]
- PSMB4 (129331879): proteasome subunit beta type-4 [K02736; EC 3.4.25.1]
- PSMB5 (129340513): proteasome subunit beta type-5 [K02737; EC 3.4.25.1]
- PSMB6 (129340420): proteasome subunit beta type-6 [K02738; EC 3.4.25.1]
- PSMB7 (129342654): proteasome subunit beta type-7 [K02739; EC 3.4.25.1]
- PSMB8 (129326944): proteasome subunit beta type-8 [K02740; EC 3.4.25.1]
- PSMB9 (129326945): proteasome subunit beta type-9 [K02741; EC 3.4.25.1]
- PSMD2 (129332166): 26S proteasome regulatory subunit N1 [K03028]
- PSMD4 (129342683): 26S proteasome regulatory subunit N10 [K03029]
- PSMD14 (129324229): 26S proteasome non-ATPase regulatory subunit 14 [K03030]
- PSMD8 (129342769): 26S proteasome regulatory subunit N12 [K03031]
- PSMD1 (129331909): 26S proteasome regulatory subunit N2 [K03032]
- PSMD3 (129338968): 26S proteasome regulatory subunit N3 [K03033]
- PSMD12 (129329088): 26S proteasome regulatory subunit N5 [K03035]
- PSMD11 (129338793): 26S proteasome regulatory subunit N6 [K03036]
- PSMD6 (129329086): 26S proteasome regulatory subunit N7 [K03037]
- PSMD7 (129344345): 26S proteasome regulatory subunit N8 [K03038]
- PSMD13 (129325110): 26S proteasome regulatory subunit N9 [K03039]
- PSMC2 (129335929): 26S proteasome regulatory subunit T1 [K03061]
- PSMC1 (129324369): 26S proteasome regulatory subunit T2 [K03062]
- PSMC4 (129343187): 26S proteasome regulatory subunit T3 [K03063]
- PSMC6 (129324867): 26S proteasome regulatory subunit T4 [K03064]
- PSMC3 (129324606): 26S proteasome regulatory subunit T5 [K03065]
- PSMC5 (129340218): 26S proteasome regulatory subunit T6 [K03066]
- 129335334: interferon gamma [K04687]
- ADRM1 (129330332): 26S proteasome regulatory subunit N13 [K06691]
- PSMD9 (129340873): 26S proteasome regulatory subunit N4 [K06693]
- PSME1 (129340016): proteasome activator subunit 1 (PA28 alpha) [K06696]
- PSME2 (129338346): proteasome activator subunit 2 (PA28 beta) [K06697]
- PSME3 (129340519): proteasome activator complex subunit 3 [K06698]
- PSME4 (129334429): proteasome activator subunit 4 [K06699]
- PSMF1 (129330836): proteasome inhibitor PI31 subunit [K06700]
- SEM1 (129337206): 26S proteasome complex subunit SEM1 isoform X1 [K10881]
- PSMB11 (129339990): proteasome subunit beta type-11 [K11598; EC 3.4.25.1]
- POMP (129325924): proteasome maturation protein [K11599]

This pathway is Proteasome - Eublepharis macularius (Leopard gecko).
KEGG pathway emc03050
Class: Genetic Information Processing > Folding, sorting and degradation
